Glucagon signaling pathway - Bubalus bubalis (water buffalo)
KEGG pathway bbub04922
Organism: Bubalus bubalis (water buffalo) (Eukaryotes > Animals > Mammals > Artiodactyla)
Genes are placed on KEGG's reference pathway by orthology. The organism may not use every step.
Class: Organismal Systems > Endocrine system

Interactions and regulation (reference wiring, genes placed by orthology):
  Key: -> activation, -| inhibition, => induced expression, =| repressed expression, --- binding, -+- dissociation, ..> indirect effect, -/- lost interaction, ... state change.
  AKT3/AKT1/AKT2 -> PDE3B
  PDE3B -| 3',5'-Cyclic AMP
  3',5'-Cyclic AMP -> PRKACA/PRKACB
  PRKACA/PRKACB -> CREB1 group (CREB1, ATF2, ATF4, CREB3, CREB3L4, CREB3L3, CREB3L1, CREB3L2, CREB5, 112580290 [ATF4]); ITPR1/ITPR2/ITPR3; PFKFB1; the complex of PHKB group (PHKB, PHKA1, PHKA2, PHKG2, PHKG1) + CALML4 group (CALML4, CALM1, CALM3, CALML6, CALM2, 102393421 [CALM], 102403292 [CALM], 102405655 [CALM], 102416387 [CALM], 123466194 [CALM]) (phosphorylation)
  PRKACA/PRKACB -| SIK2; GYS1/GYS2; PKM (phosphorylation)
  PRKACA/PRKACB -> PPP4R3A/PPP4R3B/PPP4C; PRKAA1 group (PRKAA1, PRKAB1, PRKAB2, PRKAG1, PRKAG3, PRKAG2) (indirect effect)
  CREB1 group ... CREB1 group
  PPP4R3A/PPP4R3B/PPP4C -| CRTC2 (dephosphorylation)
  CRTC2 ... CRTC2
  SIK2 -| CRTC2 (phosphorylation)
  PRKAA1 group -| ACACA/ACACB (phosphorylation)
  the complex of PHKB group + CALML4 group -> PYGL/PYGM/PYGB (phosphorylation)
  the complex of CREB1 group + CRTC2 + EP300/CREBBP => PPARGC1A; SIK1; G6PC1/G6PC3/G6PC2; PCK2/PCK1; CPT1A/CPT1B/CPT1C
  PPARGC1A ... PPARGC1A
  SIK1 -| CRTC2 (phosphorylation)
  GCG -> GCGR
  GCGR -> GNAS/112577614 [GNAS]; 102409250 [GNAQ]
  102409250 [GNAQ] -> PLCB2 group (PLCB2, PLCB1, PLCB4, PLCB3)
  PLCB2 group -> D-myo-Inositol 1,4,5-trisphosphate
  D-myo-Inositol 1,4,5-trisphosphate -> ITPR1/ITPR2/ITPR3
  GNAS/112577614 [GNAS] -> ADCY2
  ADCY2 -> 3',5'-Cyclic AMP
  Calcium cation -> CAMK2G group (CAMK2G, CAMK2B, CAMK2A, CAMK2D); PPP3CA group (PPP3CA, PPP3CB, PPP3CC, PPP3R2)
  PPP3CA group -> CRTC2 (dephosphorylation)
  CAMK2G group -> FOXO1 (phosphorylation, indirect effect)
  FOXO1 ... FOXO1
  the complex of PPARGC1A + PPARA => G6PC1/G6PC3/G6PC2; PCK2/PCK1; CPT1A/CPT1B/CPT1C
  the complex of PPARGC1A + FOXO1 => G6PC1/G6PC3/G6PC2; PCK2/PCK1; CPT1A/CPT1B/CPT1C
  Malonyl-CoA -| CPT1A/CPT1B/CPT1C
  PRMT1 -> FOXO1
  beta-D-Fructose 2,6-bisphosphate -> PFKM/PFKP/PFKL
  beta-D-Fructose 2,6-bisphosphate -| FBP2/FBP1

Genes:
  LDHAL6B (102394229): L-lactate dehydrogenase A-like 6B [K00016; EC 1.1.1.27]
  102397871: LOW QUALITY PROTEIN: L-lactate dehydrogenase A chain-like [K00016; EC 1.1.1.27]
  LDHB (102408470): L-lactate dehydrogenase B chain isoform X1 [K00016; EC 1.1.1.27]
  102412044: L-lactate dehydrogenase A chain isoform X2 [K00016; EC 1.1.1.27]
  102412587: L-lactate dehydrogenase C chain isoform X3 [K00016; EC 1.1.1.27]
  PDHA2 (102392177): pyruvate dehydrogenase E1 component subunit alpha, testis-specific form, mitochondrial [K00161; EC 1.2.4.1]
  PDHA1 (102416487): pyruvate dehydrogenase E1 component subunit alpha, somatic form, mitochondrial [K00161; EC 1.2.4.1]
  PDHB (102402497): pyruvate dehydrogenase E1 component subunit beta, mitochondrial [K00162; EC 1.2.4.1]
  PYGL (102390350): glycogen phosphorylase, liver form isoform X4 [K00688; EC 2.4.1.1]
  PYGM (102390642): glycogen phosphorylase, muscle form [K00688; EC 2.4.1.1]
  PYGB (102406074): glycogen phosphorylase, brain form isoform X2 [K00688; EC 2.4.1.1]
  GYS1 (102401156): glycogen [starch] synthase, muscle [K00693; EC 2.4.1.11]
  GYS2 (102407930): glycogen [starch] synthase, liver isoform X2 [K00693; EC 2.4.1.11]
  PFKM (102394383): ATP-dependent 6-phosphofructokinase, muscle type isoform X1 [K00850; EC 2.7.1.11]
  PFKP (102400527): ATP-dependent 6-phosphofructokinase, platelet type [K00850; EC 2.7.1.11]
  PFKL (102410841): ATP-dependent 6-phosphofructokinase, liver type [K00850; EC 2.7.1.11]
  PHKG2 (102408486): phosphorylase B kinase gamma catalytic chain, liver/testis isoform [K00871; EC 2.7.11.19]
  PHKG1 (102414182): phosphorylase B kinase gamma catalytic chain, skeletal muscle/heart isoform [K00871; EC 2.7.11.19]
  PKM (102415788): pyruvate kinase PKM isoform X1 [K00873; EC 2.7.1.40]
  G6PC1 (102401712): glucose-6-phosphatase catalytic subunit 1 isoform X1 [K01084; EC 3.1.3.9]
  G6PC3 (102408431): glucose-6-phosphatase 3 isoform X1 [K01084; EC 3.1.3.9]
  G6PC2 (123464756): glucose-6-phosphatase 2 [K01084; EC 3.1.3.9]
  PCK2 (102398474): phosphoenolpyruvate carboxykinase [GTP], mitochondrial isoform X1 [K01596; EC 4.1.1.32]
  PCK1 (102401675): phosphoenolpyruvate carboxykinase, cytosolic [GTP] [K01596; EC 4.1.1.32]
  PGAM1 (102401203): phosphoglycerate mutase 1 [K01834; EC 5.4.2.11]
  102402980: phosphoglycerate mutase 1-like [K01834; EC 5.4.2.11]
  PGAM2 (102415985): phosphoglycerate mutase 2 [K01834; EC 5.4.2.11]
  ACACB (102404793): acetyl-CoA carboxylase 2 isoform X1 [K01946; EC 6.4.1.2, 6.3.4.14, 2.1.3.15]
  CALML4 (102391725): calmodulin-like protein 4 isoform X1 [K02183]
  102393421: calmodulin-1-like [K02183]
  CALM1 (102396094): calmodulin-1 isoform X2 [K02183]
  102403292: calmodulin-1-like [K02183]
  102405655: calmodulin [K02183]
  CALM3 (102406525): calmodulin-3 [K02183]
  CALML6 (102408582): LOW QUALITY PROTEIN: calmodulin-like protein 6 [K02183]
  CALM2 (102410813): calmodulin-2 [K02183]
  102416387: calmodulin [K02183]
  123466194: calmodulin-1-like [K02183]
  FBP2 (102400051): fructose-1,6-bisphosphatase isozyme 2 [K03841; EC 3.1.3.11]
  FBP1 (102400386): fructose-1,6-bisphosphatase 1 [K03841; EC 3.1.3.11]
  PRKACA (102392366): cAMP-dependent protein kinase catalytic subunit alpha isoform X1 [K04345; EC 2.7.11.11]
  PRKACB (102413383): cAMP-dependent protein kinase catalytic subunit beta isoform X4 [K04345; EC 2.7.11.11]
  PPP3CA (102400064): serine/threonine-protein phosphatase 2B catalytic subunit alpha isoform isoform X1 [K04348; EC 3.1.3.16]
  PPP3CB (102414534): serine/threonine-protein phosphatase 2B catalytic subunit beta isoform isoform X7 [K04348; EC 3.1.3.16]
  PPP3CC (102415631): serine/threonine-protein phosphatase 2B catalytic subunit gamma isoform isoform X1 [K04348; EC 3.1.3.16]
  ATF4 (102393344): cyclic AMP-dependent transcription factor ATF-4 [K04374]
  112580290: cyclic AMP-dependent transcription factor ATF-4-like [K04374]
  ATF2 (102410577): cyclic AMP-dependent transcription factor ATF-2 isoform X1 [K04450]
  AKT3 (102391021): RAC-gamma serine/threonine-protein kinase isoform X4 [K04456; EC 2.7.11.1]
  AKT1 (102397969): RAC-alpha serine/threonine-protein kinase isoform X1 [K04456; EC 2.7.11.1]
  AKT2 (102398761): RAC-beta serine/threonine-protein kinase [K04456; EC 2.7.11.1]
  EP300 (102394197): histone acetyltransferase p300 isoform X4 [K04498; EC 2.3.1.48]
  CREBBP (102403750): CREB-binding protein isoform X1 [K04498; EC 2.3.1.48]
  CAMK2G (102389415): calcium/calmodulin-dependent protein kinase type II subunit gamma isoform X19 [K04515; EC 2.7.11.17]
  CAMK2B (102396037): calcium/calmodulin-dependent protein kinase type II subunit beta isoform X1 [K04515; EC 2.7.11.17]
  CAMK2A (102397549): calcium/calmodulin-dependent protein kinase type II subunit alpha isoform X1 [K04515; EC 2.7.11.17]
  CAMK2D (102416446): calcium/calmodulin-dependent protein kinase type II subunit delta isoform X7 [K04515; EC 2.7.11.17]
  GCGR (102398081): glucagon receptor isoform X1 [K04583]
  GNAS (102408597): guanine nucleotide-binding protein G(s) subunit alpha isoforms XLas isoform X1 [K04632]
  112577614: neuroendocrine secretory protein 55 [K04632]
  102409250: guanine nucleotide-binding protein G(q) subunit alpha [K04634]
  ITPR1 (102412452): inositol 1,4,5-trisphosphate receptor type 1 isoform X8 [K04958]
  ITPR2 (102401062): inositol 1,4,5-trisphosphate receptor type 2 isoform X2 [K04959]
  ITPR3 (102409793): inositol 1,4,5-trisphosphate receptor type 3 isoform X1 [K04960]
  GCG (102411471): pro-glucagon isoform X1 [K05259]
  PLCB2 (102389945): 1-phosphatidylinositol 4,5-bisphosphate phosphodiesterase beta-2 isoform X1 [K05858; EC 3.1.4.11]
  PLCB1 (102405830): 1-phosphatidylinositol 4,5-bisphosphate phosphodiesterase beta-1 isoform X2 [K05858; EC 3.1.4.11]
  PLCB4 (102412320): 1-phosphatidylinositol 4,5-bisphosphate phosphodiesterase beta-4 isoform X3 [K05858; EC 3.1.4.11]
  PLCB3 (102413748): 1-phosphatidylinositol 4,5-bisphosphate phosphodiesterase beta-3 isoform X1 [K05858; EC 3.1.4.11]
  CREB1 (102401906): cyclic AMP-responsive element-binding protein 1 isoform X1 [K05870]
  PPP3R2 (102400804): calcineurin subunit B type 2 [K06268]
  PHKB (102391900): phosphorylase kinase alpha/beta subunit [K07190]
  PHKA1 (102401249): phosphorylase kinase alpha/beta subunit [K07190]
  PHKA2 (102410935): phosphorylase kinase alpha/beta subunit [K07190]
  PRKAA1 (102404085): 5'-AMP-activated protein kinase catalytic subunit alpha-1 isoform X1 [K07198; EC 2.7.11.31]
  PRKAB1 (102390878): 5'-AMP-activated protein kinase subunit beta-1 [K07199]
  PRKAB2 (102412137): 5'-AMP-activated protein kinase subunit beta-2 [K07199]
  PRKAG1 (102403101): 5'-AMP-activated protein kinase subunit gamma-1 [K07200]
  PRKAG3 (102407334): 5'-AMP-activated protein kinase subunit gamma-3 isoform X9 [K07200]
  PRKAG2 (102410053): 5'-AMP-activated protein kinase subunit gamma-2 isoform X5 [K07200]
  FOXO1 (102396402): forkhead box protein O1 [K07201]
  PPARGC1A (102407123): alpha peroxisome proliferator-activated receptor gamma coactivator 1-alpha [K07202]
  PPARA (102390392): peroxisome proliferator-activated receptor alpha [K07294]
  SLC2A1 (102392377): solute carrier family 2, facilitated glucose transporter member 1 isoform X1 [K07299]
  SLC2A2 (102400959): solute carrier family 2, facilitated glucose transporter member 2 [K07593]
  ADCY2 (102412622): adenylate cyclase type 2 [K08042; EC 4.6.1.1]
  CPT1A (102399372): carnitine O-palmitoyltransferase 1, liver isoform [K08765; EC 2.3.1.21]
  CREB5 (102400864): cyclic AMP-responsive element-binding protein 5 isoform X4 [K09047]
  CREB3 (102395032): cyclic AMP-responsive element-binding protein 3 [K09048]
  CREB3L4 (102398301): cyclic AMP-responsive element-binding protein 3-like protein 4 isoform X2 [K09048]
  CREB3L3 (102400784): cyclic AMP-responsive element-binding protein 3-like protein 3 isoform X1 [K09048]
  CREB3L1 (102406078): cyclic AMP-responsive element-binding protein 3-like protein 1 isoform X1 [K09048]
  CREB3L2 (102416630): cyclic AMP-responsive element-binding protein 3-like protein 2 [K09048]
  ACACA (102415834): acetyl-CoA carboxylase 1 isoform X2 [K11262; EC 6.4.1.2, 6.3.4.14, 2.1.3.15]
  SIRT1 (102409911): NAD-dependent protein deacetylase sirtuin-1 isoform X1 [K11411; EC 2.3.1.286]
  PRMT1 (102395749): protein arginine N-methyltransferase 1 isoform X1 [K11434; EC 2.1.1.319]
  GCK (102398970): hexokinase-4 [K12407; EC 2.7.1.2]
  PDE3B (102394766): cGMP-inhibited 3',5'-cyclic phosphodiesterase B isoform X1 [K13296; EC 3.1.4.17]
  PPP4C (102401363): serine\/threonine-protein phosphatase 4 catalytic subunit [K15423; EC 3.1.3.16]
  SIK2 (102410525): serine/threonine-protein kinase SIK2 isoform X1 [K16311; EC 2.7.11.1]
  CRTC2 (102397007): CREB-regulated transcription coactivator 2 isoform X1 [K16333]
  PPP4R3A (102413235): serine\/threonine-protein phosphatase 4 regulatory subunit 3A isoform X1 [K17491]
  PPP4R3B (102415505): serine\/threonine-protein phosphatase 4 regulatory subunit 3B isoform X3 [K17491]
  SIK1 (102389568): serine/threonine-protein kinase SIK1 [K19008; EC 2.7.11.1]
  PFKFB1 (102389628): 6-phosphofructo-2-kinase/fructose-2,6-bisphosphatase 1 isoform X2 [K19028; EC 2.7.1.105, 3.1.3.46]
  CPT1B (102390030): carnitine O-palmitoyltransferase 1, muscle isoform [K19523; EC 2.3.1.21]
  CPT1C (102394789): carnitine O-palmitoyltransferase 1, brain isoform [K19524; EC 2.3.1.21]
